A KEGG organism pathway
Organism: Streptomyces qinzhouensis (Prokaryotes > Bacteria > Actinomycetota > Streptomyces)
Genes are placed on KEGG's reference pathway by orthology. The organism may not use every step.

Reactions:
  5-Carboxy-2-pentenoyl-CoA => (3S)-3-Hydroxyadipyl-CoA. 5-Carboxy-2-pentenoyl-CoA + H2O <=> (3S)-3-Hydroxyadipyl-CoA (R06942, EC 4.2.1.17). Catalysed by enoyl-CoA hydratase: FQU76_24270; 3-hydroxyacyl-CoA dehydrogenase / enoyl-CoA hydratase / 3-hydroxybutyryl-CoA epimerase: FQU76_29155.
  (3S)-3-Hydroxyadipyl-CoA => 3-Oxoadipyl-CoA. (3S)-3-Hydroxyadipyl-CoA + NAD+ <=> 3-Oxoadipyl-CoA + NADH + H+ (R06941, EC 1.1.1.35). Catalysed by 3-hydroxyacyl-CoA dehydrogenase / enoyl-CoA hydratase / 3-hydroxybutyryl-CoA epimerase: FQU76_29155.

This pathway is Caprolactam degradation - Streptomyces qinzhouensis.
KEGG pathway sqz00930
Class: Metabolism > Xenobiotics biodegradation and metabolism
